MicroRNA network associated with chronic lymphocytic leukemia
Organism: Bos taurus. WikiPathways WP4399.
This pathway was inferred from Homo sapiens pathway WP4399.gpml (WP4399_r134792) with a 100.0% conversion rate.
Classified as: chronic lymphocytic leukemia; B cell; altered p53 signaling pathway

MicroRNA network associated with chronic lymphocytic leukemia (CLL). The pink interactions represent effects of deletions/mutations. The mir15/16-p53 feedback circuit was originally described in Fabbri et al.

How the pathway is wired:
- del13q -| (MIR15A, bta-mir-16a (MIR16A)) (PMID 21205967)
- (MIR15A, bta-mir-16a (MIR16A)) -| TP53
- (MIR15A, bta-mir-16a (MIR16A)) -| BCL2
- (MIR15A, bta-mir-16a (MIR16A)) -| MCL1
- TP53 -> (bta-mir-34a (MIR34A), MIR34B, MIR34C)
- TP53 -> (MIR15A, bta-mir-16a (MIR16A))
- (bta-mir-34a (MIR34A), MIR34B, MIR34C) -| ZAP70
- del17p -| TP53
- del11q -| (bta-mir-34a (MIR34A), MIR34B, MIR34C) (PMID 17488487)

Members (9): ZAP70, BCL2, TP53, MIR34A, MIR34B, MIR34C, MIR15A, MIR16A, MCL1

Diagram labels: Legend; Effect of deletion/mutation; Indolent CLL; Aggressive CLL; B cell
References:
- Auer RL et al. (2007) The 13q and 11q B-cell chronic lymphocytic leukaemia-associated regions derive from a common ancestral region in the zebrafish. Br J Haematol. PMID 17488487
- Fabbri M et al. (2011) Association of a microRNA/TP53 feedback circuitry with pathogenesis and outcome of B-cell chronic lymphocytic leukemia. JAMA. PMID 21205967
- Ciccone M et al. (2016) MicroRNAs in Chronic Lymphocytic Leukemia: An Old Disease with New Genetic Insights. Microrna. PMID 27568792